Iron-sulfur cluster biosynthesis in Hahella chejuensis KCTC 2396

Class: Cofactor biosynthesis. Proteins placed by automatic annotation (unreviewed entries).

Member: cysteine desulfurase (EC 2.8.1.7). Genes: iscS (HCH_04461, Q2SDV9)
  (sulfur carrier)-H + L-cysteine = (sulfur carrier)-SH + L-alanine [RHEA:43892]
